Lysine biosynthesis in Culex quinquefasciatus
Subsystem of Path2Models BMID000000141277, a genome-scale metabolic model of Culex quinquefasciatus. It holds 6 reactions and 3 genes.
The model assigns no subsystems; reactions are grouped by the KEGG pathway of their KEGG reaction, so a group may be only a fragment of its pathway. Arrows are two-way because the pipeline did not curate directions.

- H(+) + L-2-aminoadipate + ATP <-> diphosphate(3-) + L-Aminoadipate_adenylate in the intracellular. L-2-aminoadipate-6-semialdehyde:NAD(P)+ 6-oxidoreductase (EC 1.2.1.31), encoded by CpipJ_CPIJ009438. KEGG R03098.
- L-Aminoadipate_adenylate + Holo-Lys2 <-> H(+) + AMP + alpha-Aminoadipoyl-S-acyl enzyme in the intracellular. L-2-Aminoadipate-6-semialdehyde:NAD(P)+ 6-oxidoreductase (EC 1.2.1.31), encoded by CpipJ_CPIJ009438. KEGG R04863.
- H(+) + alpha-Aminoadipoyl-S-acyl enzyme + NADPH <-> allysine zwitterion + NADP(+) + Holo-Lys2 in the intracellular. L-2-Aminoadipate-6-semialdehyde:NAD(P)+ 6-oxidoreductase (EC 1.2.1.31), encoded by CpipJ_CPIJ009438. KEGG R04390.
- H2O + L-saccharopine + NADP(+) <-> H(+) + allysine zwitterion + NADPH + L-glutamate in the intracellular. N6-(L-1,3-Dicarboxypropyl)-L-lysine:NADP+ oxidoreductase (EC 1.5.1.10, 1.5.1.9), encoded by CpipJ_CPIJ000416. KEGG R02315.
- H2O + but-1-ene-1,2,4-tricarboxylate <-> (2R)-homocitrate in the intracellular. 2-Hydroxybutane-1,2,4-tricarboxylate hydro-lyase (EC 4.2.1.114, 4.2.1.36, 4.2.1.79), encoded by CpipJ_CPIJ002118. KEGG R03444.
- H2O + L-saccharopine + NAD(+) <-> H(+) + NADH(2-) + 2-oxoglutarate + L-lysinium(1+) in the intracellular. N6-(L-1,3-Dicarboxypropyl)-L-lysine:NAD+ oxidoreductase (L-lysine-forming) (EC 1.5.1.7), encoded by CpipJ_CPIJ000416. KEGG R00715.